Amino acid metabolism > biosynthesis > aspartate family > aspartate-derived amino acids > lysine > diaminopimelate epimerase
Aegilops tauschii, MapMan bin assignment (PLAZA 5.0)

Identifier: 4.1.2.2.3.4
Parent bin: Amino acid metabolism > biosynthesis > aspartate family > aspartate-derived amino acids > lysine

Genes assigned to this bin (1):
- AET5Gv20228600
